Urea degradation in Sphingobacterium puteale

Class: Nitrogen metabolism. Proteins placed by automatic annotation (unreviewed entries).

Sub-pathway: CO(2) and NH(3) from urea (urease route)
Step 1 of 1: urease (EC 3.5.1.5). Genes: ureB (D7322_19690, A0A420VTW6), ureC (D7322_19685, A0A420VU38), ureA (D7322_19695, A0A420VU61), ureB (D7322_11545, A0A420VYB8), ureA (D7322_11540, A0A420VYW3), ureC (D7322_11550, A0A420VYY7)
  urea + 2 H2O + H(+) = hydrogencarbonate + 2 NH4(+) [RHEA:20557]
